One subsystem of EMBL GEMs Kaistia adipata DSM 17808, a genome-scale metabolic model of Kaistia adipata DSM 17808: 11 reactions and 12 genes.
The model file names no subsystems; reactions are grouped by the subsystem or pathway that their identifiers have in BiGG, VMH, KEGG or MetaCyc, so a group may be only a fragment of its pathway.

1. Acetate kinase, EC 2.7.2.15
   Acetate + ATP ⇌ Acetyl phosphate + ADP  (cytosol)
   Genes: WP_029075190.1

2. Phosphotransacetylase, EC 2.3.1.8
   Acetyl-CoA + Phosphate ⇌ Acetyl phosphate + CoA  (cytosol)
   Genes: WP_035830963.1

3. Acetyl-CoA synthetase, EC 6.2.1.1
   Acetate + ATP + CoA → Acetyl-CoA + AMP + Diphosphate  (cytosol)
   Genes: WP_029074559.1 or WP_029074911.1

4. Succinyl-CoA:acetate CoA transferase, EC 2.8.3.18
   Acetate + Succinyl-CoA ⇌ Acetyl-CoA + Succinate  (cytosol)
   Genes: WP_029076171.1

5. Aldose reductase (acetol)
   Acetol + H+ + NADPH → (S)-Propane-1,2-diol + NADP+  (cytosol)

6. Lactate racemase, EC 5.1.2.1
   L-Lactate ⇌ D-Lactate  (cytosol)

7. D-lactate dehydrogenase, EC 1.1.1.28
   D-Lactate + NAD+ ⇌ H+ + NADH + Pyruvate  (cytosol)
   Genes: WP_029075441.1

8. Pyruvate flavodoxin oxidoreductase, EC 1.2.7.-, 1.2.7.1
   CoA + H+ + Pyruvate + Flavodoxin (oxidized) - obsolete → Acetyl-CoA + CO2 + Flavodoxin (reduced) - obsolete  (cytosol)
   Genes: WP_029075698.1 and WP_029076105.1

9. Oxaloacetate decarboxylase, EC 4.1.1.3
   H+ + Oxaloacetate → CO2 + Pyruvate  (cytosol)
   Genes: WP_029076810.1

10. Alcohol dehydrogenase  reverse rxn  acetaldehyde   ethanol, EC 1.1.1.71
   Acetaldehyde + H+ + NADH → Ethanol + NAD+  (cytosol)
   Genes: WP_029073926.1 or WP_029076147.1

11. Alcohol dehydrogenase (ethanol), EC 1.1.1.71
   Ethanol + NAD+ ⇌ Acetaldehyde + H+ + NADH  (cytosol)
   Genes: WP_029073926.1 or WP_029075443.1 or WP_029076147.1

Genes: WP_029075190.1, WP_029074559.1, WP_029074911.1, WP_029073926.1, WP_029076147.1, WP_029075443.1, WP_029075441.1, WP_029076810.1, WP_029075698.1, WP_029076105.1, WP_035830963.1, WP_029076171.1

Subsystem: Pyruvate metabolism